One subsystem of 2290935.3 (emmamglass/ProbioticsAndWomensHealth), a genome-scale metabolic model of Parabacteroides acidifaciens: 17 reactions and 14 genes.
The model file names no subsystems; reactions are grouped by the subsystem or pathway that their identifiers have in BiGG, VMH, KEGG or MetaCyc, so a group may be only a fragment of its pathway.
The model names genes by KEGG entries, such as parc:CI960_05055. These are probably homologs, not this organism's own genes.

1. RXN-6321, EC 2.1.2.10
   5-Formyltetrahydrofolate + H+ => 5-10-Methenyltetrahydrofolate + H2O  (cytosol)
   Genes: parc:CI960_05055

2. Methenyltetrahydrofolate Cyclohydrolase, EC 3.5.4.9
   H+ + 10-Formyltetrahydrofolate <=> H2O + 5-10-Methenyltetrahydrofolate  (cytosol)
   Genes: pdi:BDI_0219

3. Methylenetetrahydrofolate Dehydrogenase (Nadp+), EC 1.5.1.5
   NADPH + 5-10-Methenyltetrahydrofolate <=> NADP + 5-10-Methylenetetrahydrofolate  (cytosol)
   Genes: pdi:BDI_0219

4. 5-Methyltetrahydrofolate:Nad+ Oxidoreductase, EC 1.5.1.20
   NADH + H+ + 5-10-Methylenetetrahydrofolate <=> NAD + 5-Methyltetrahydrofolate  (cytosol)
   Genes: pdi:BDI_1777

5. 5,10-methylenetetrahydrofolate reductase (FADH)-(NADP), EC 1.5.1.20
   NADPH + H+ + 5-10-Methylenetetrahydrofolate <=> NADP + 5-Methyltetrahydrofolate  (cytosol)
   Genes: pdi:BDI_1777

6. 5-Formiminotetrahydrofolate ammonia-lyase (cyclizing), EC 4.3.1.4
   5-Formiminotetrahydrofolate + 2 H+ <=> NH3 + 5-10-Methenyltetrahydrofolate  (cytosol)
   Genes: acf:AciM339_1462

7. N2-Formyl-N1-(5-phospho-D-ribosyl)glycinamide formyltransferase, EC 2.1.2.2
   2 H+ + Tetrahydrofolate + N-Formyl-GAR <=> GAR + H2O + 5-10-Methenyltetrahydrofolate  (cytosol)
   Genes: parc:CI960_20375 or pdi:BDI_3578

8. 5-Formyltetrahydrofolate:L-glutamate N-formiminotransferase, EC 2.1.2.5
   L-Glutamate + 5-Formyltetrahydrofolate => N-Formyl-L-glutamate + H+ + Tetrahydrofolate  (cytosol)
   Genes: acf:AciM339_1462 or pdi:BDI_3645

9. 10-Formyltetrahydrofolate:L-methionyl-tRNA N-formyltransferase, EC 2.1.2.9
   10-Formyltetrahydrofolate + L-Methionyl-tRNA <=> Tetrahydrofolate + N-Formylmethionyl-tRNA + H+  (cytosol)
   Genes: thef:E1B22_08265 or srb:P148_SR1C001G0826 or parc:CI960_05580

10. Formate--Tetrahydrofolate Ligase, EC 6.3.4.3
   ATP + Formate + Tetrahydrofolate <=> ADP + Phosphate + 10-Formyltetrahydrofolate  (cytosol)
   Genes: asac:ATHSA_0965 or pdi:BDI_1014

11. 5,6,7,8-Tetrahydrofolate:Nadp+ Oxidoreductase, EC 1.5.1.3
   Folate + 2 NADPH + 2 H+ <=> 2 NADP + Tetrahydrofolate  (cytosol)
   Genes: pdi:BDI_3748

12. 5,6,7,8-tetrahydrofolate:NADP+ oxidoreductase, EC 1.5.1.3
   NADP + Tetrahydrofolate <=> NADPH + H+ + Dihydrofolate  (cytosol)
   Genes: pdi:BDI_3748

13. Dihydrofolate:NAD+ oxidoreductase, EC 1.5.1.3
   NAD + Dihydrofolate <=> NADH + H+ + Folate  (cytosol)
   Genes: pdi:BDI_3748

14. 5,6,7,8-Tetrahydrofolate:NAD+ oxidoreductase, EC 1.5.1.3
   2 NAD + Tetrahydrofolate <=> 2 NADH + 2 H+ + Folate  (cytosol)
   Genes: pdi:BDI_3748

15. Dihydrofolate:NADP+ oxidoreductase, EC 1.5.1.3
   NADP + Dihydrofolate <=> NADPH + H+ + Folate  (cytosol)
   Genes: pdi:BDI_3748

16. 5,6,7,8-Tetrahydrofolate:NAD+ oxidoreductase, EC 1.5.1.3
   NADH + H+ + Dihydrofolate <=> NAD + Tetrahydrofolate  (cytosol)
   Genes: pdi:BDI_3748

17. 5-Formyltetrahydrofolate Cyclo-Ligase, EC 6.3.3.2
   ATP + 5-Formyltetrahydrofolate => ADP + Phosphate + 5-10-Methenyltetrahydrofolate  (cytosol)
   Genes: pdi:BDI_0204

Subsystem: One carbon pool by folate